L-valine degradation in Mycobacterium shimoidei

Class: Amino-acid degradation. Proteins placed by automatic annotation (unreviewed entries).

Member: 3-hydroxyisobutyrate dehydrogenase (EC 1.1.1.31). Genes: MSP7336_00203 (A0A375YT32)
  3-hydroxy-2-methylpropanoate + NAD(+) = 2-methyl-3-oxopropanoate + NADH + H(+) [RHEA:17681]
